Organism: Anabas testudineus. Proteins placed by automatic annotation (unreviewed entries).

Sub-pathway: IMP from AMP
Step 1 of 1: AMP deaminase (EC 3.5.4.6). Genes: ENSATEG00000001052.3 (A0A3Q1H2T9), AMPD1 (A0A3Q1HAW4), ENSATEG00000018918.3 (A0A3Q1HHU5), ENSATEG00000005747.3 (A0A3Q1HL81), ENSATEG00000006268.3 (A0A3Q1HV92)
  AMP + H2O + H(+) = IMP + NH4(+) [RHEA:14777]

Sub-pathway: IMP from hypoxanthine
Step 1 of 1: hypoxanthine phosphoribosyltransferase (EC 2.4.2.8). Genes: PRTFDC1 (A0A7N6B9V9)
  IMP + diphosphate = hypoxanthine + 5-phospho-alpha-D-ribose 1-diphosphate [RHEA:17973]
Step 1 of 1: hypoxanthine phosphoribosyltransferase (EC 2.4.2.8). Genes: ENSATEG00000000033.3 (A0A3Q1GYV7), HPRT1 (A0A7N6FLT1)
  IMP + diphosphate = hypoxanthine + 5-phospho-alpha-D-ribose 1-diphosphate [RHEA:17973]
  GMP + diphosphate = guanine + 5-phospho-alpha-D-ribose 1-diphosphate [RHEA:25424]
Step 1 of 1: hypoxanthine phosphoribosyltransferase (EC 2.4.2.8). Genes: HPRT1 (A0A3Q1IYL9)
  GMP + diphosphate = guanine + 5-phospho-alpha-D-ribose 1-diphosphate [RHEA:25424]
  IMP + diphosphate = hypoxanthine + 5-phospho-alpha-D-ribose 1-diphosphate [RHEA:17973]

Not placed at a step:
Other members. Genes: ENSATEG00000001052.3 (A0A7N5ZS58), ENSATEG00000018918.3 (A0A7N6BU05)

Pathway: IMP biosynthesis via salvage pathway (purine metabolism) in Anabas testudineus.
